Organism: Aegilops tauschii
Source: MapMan bin assignment (PLAZA 5.0)

Genes assigned to this bin (1):
- AET5Gv20839700

MapMan bin: RNA biosynthesis > RNA polymerase II-dependent transcription > transcription co-activation > MEDIATOR complex > head module > component MED8
Identifier: 15.3.4.4.1.2
Parent bin: RNA biosynthesis > RNA polymerase II-dependent transcription > transcription co-activation > MEDIATOR complex > head module
